Histidine metabolism in Oscillochloris trichoides DG 6
Subsystem of EMBL GEMs Oscillochloris trichoides DG 6, a genome-scale metabolic model of Oscillochloris trichoides DG 6. It holds 10 reactions and 9 genes.
The model file names no subsystems; reactions are grouped by the subsystem or pathway that their identifiers have in BiGG, VMH, KEGG or MetaCyc, so a group may be only a fragment of its pathway.

reaction | equation | compartment | EC | gene rule | PMID
ALLTAHr: Allantoate amidinohydrolase  reversible | Allantoate + H2O <-> (-)-Ureidoglycolate + Urea | cytosol | 3.5.3.4 | - | -
HISTP: Histidinol-phosphatase | H2O + L-Histidinol phosphate -> L-Histidinol + Phosphate | cytosol | 3.1.3.15 | WP_006563635.1 | -
HISTD: Histidinol dehydrogenase | H2O + L-Histidinol + 2 NAD+ -> 3 H+ + L-Histidine + 2 NADH | cytosol | 1.1.1.23 | WP_006561403.1 | -
PRPPS: Phosphoribosylpyrophosphate synthetase | ATP + Alpha-D-Ribose 5-phosphate <-> AMP + H+ + 5-Phospho-alpha-D-ribose 1-diphosphate | cytosol | 2.7.6.1 | WP_006560677.1 or WP_006561588.1 | -
ATPPRT: ATP phosphoribosyltransferase | ATP + 5-Phospho-alpha-D-ribose 1-diphosphate -> Diphosphate + 1-(5-Phosphoribosyl)-ATP | cytosol | 2.4.2.17 | WP_044200081.1 | -
PRATPP: Phosphoribosyl-ATP pyrophosphatase | H2O + 1-(5-Phosphoribosyl)-ATP -> H+ + Diphosphate + 1-(5-Phosphoribosyl)-AMP | cytosol | 3.6.1.31 | WP_006560777.1 | -
PRAMPC: Phosphoribosyl-AMP cyclohydrolase | H2O + 1-(5-Phosphoribosyl)-AMP -> 1-(5-Phosphoribosyl)-5-[(5-phosphoribosylamino)methylideneamino]imidazole-4-carboxamide | cytosol | 3.5.4.19 | WP_006560777.1 | -
PRMICI: 1-(5-phosphoribosyl)-5-[(5-phosphoribosylamino)methylideneamino)imidazole-4-carboxamide isomerase | 1-(5-Phosphoribosyl)-5-[(5-phosphoribosylamino)methylideneamino]imidazole-4-carboxamide <-> 5-[(5-phospho-1-deoxyribulos-1-ylamino)methylideneamino]-1-(5-phosphoribosyl)imidazole-4-carboxamide | cytosol | 5.3.1.16 | WP_006563406.1 | -
IG3PS: Imidazole-glycerol-3-phosphate synthase | L-Glutamine + 5-[(5-phospho-1-deoxyribulos-1-ylamino)methylideneamino]-1-(5-phosphoribosyl)imidazole-4-carboxamide -> 5-Amino-1-(5-Phospho-D-ribosyl)imidazole-4-carboxamide + D-erythro-1-(Imidazol-4-yl)glycerol 3-phosphate + L-Glutamate + H+ | cytosol | 4.1.3.- | WP_044200627.1 or (WP_006563407.1 and WP_044200627.1) | -
IGPDH: Imidazoleglycerol-phosphate dehydratase | D-erythro-1-(Imidazol-4-yl)glycerol 3-phosphate -> H2O + 3-(Imidazol-4-yl)-2-oxopropyl phosphate | cytosol | 4.2.1.19 | WP_006563635.1 | -

Genes: WP_044200081.1, WP_006561403.1, WP_006563635.1, WP_044200627.1, WP_006563407.1, WP_006560777.1, WP_006563406.1, WP_006560677.1, WP_006561588.1